# Secondary metabolism > phenolics > flavonoid biosynthesis > polyketide/acetate pathway > hydroxyacyl-CoA dehydrogenase (HCD)

Organism: Aquilegia oxysepala
Source: MapMan bin assignment (PLAZA 5.0)

Genes assigned to this bin (1):
- Aqoxy5G00082

Identifier: 9.2.2.1.2
Parent bin: Secondary metabolism > phenolics > flavonoid biosynthesis > polyketide/acetate pathway
